Bacillus subtilis subsp. subtilis N1-1

Carbohydrate-active enzymes of this genome, by CAZy family (locus or protein name [GenBank protein]).
Taxonomy ID: 135461
Lineage: cellular organisms; Bacteria; Bacillati; Bacillota; Bacilli; Caryophanales; Bacillaceae; Bacillus; Bacillus subtilis group; Bacillus subtilis
Glycoside Hydrolases (GH) in 47 proteins; GlycosylTransferases (GT) in 42 proteins; Polysaccharide Lyases (PL) in 5 proteins; Carbohydrate Esterases (CE) in 11 proteins; Carbohydrate-Binding Modules (CBM) in 23 proteins

GH1
  D9C16_11785 [AYK87058.1]
  D9C16_14390 [AYK87469.1]
  D9C16_10420 [AYK86820.1]
GH3
  D9C16_12710 [AYK87206.1]
GH4
  D9C16_15225 [AYK87620.1]
  D9C16_20435 [AYK88544.1]
  D9C16_09750 [AYK86707.1]
  D9C16_09265 [AYK86619.1]
GH5+CBM3
  D9C16_03445 [AYK85581.1]
GH13
  D9C16_09455 (TreC) [AYK86656.1]
  D9C16_12100 [AYK87107.1]
  D9C16_19795 [AYK88447.1]
  D9C16_17400 [AYK88014.1]
GH16
  D9C16_14980 [AYK87571.1]
GH23
  D9C16_03090 [AYK85523.1]
  D9C16_08585 [AYK86510.1]
  D9C16_07355 [AYK88901.1]
  D9C16_10915 [AYK86905.1]
  D9C16_22240 [AYK89039.1]
GH26
  D9C16_10400 [AYK86817.1]
GH32
  D9C16_17695 [AYK88066.1]
  D9C16_15515 [AYK87669.1]
GH32+CBM66
  D9C16_00065 [AYK84993.1]
GH42
  D9C16_17860 [AYK88096.1]
GH43
  D9C16_14760 [AYK87534.1]
GH43+CBM91
  D9C16_03785 [AYK85640.1]
GH46
  D9C16_00145 [AYK85008.1]
GH51
  D9C16_21170 [AYK88676.1]
  D9C16_21280 [AYK88998.1]
GH53
  D9C16_17865 [AYK88097.1]
GH65
  D9C16_17395 [AYK88013.1]
GH68
  D9C16_17700 [AYK88067.1]
GH73
  D9C16_19900 [AYK88464.1]
  D9C16_16725 [AYK87892.1]
  D9C16_17600 [AYK88049.1]
  D9C16_18345 [AYK88184.1]
GH105
  D9C16_09815 [AYK86718.1]
  D9C16_20520 [AYK88557.1]
GH171
  D9C16_12715 [AYK87207.1]
GHnc
  D9C16_03965 [AYK85667.1]
  D9C16_09250 [AYK86616.1]
GT1
  D9C16_06865 [AYK86207.1]
  D9C16_10480 [AYK86830.1]
  D9C16_02930 [AYK85494.1]
GT2
  D9C16_17780 [AYK88081.1]
  D9C16_09655 [AYK86690.1]
  D9C16_02720 [AYK85457.1]
  D9C16_09055 [AYK86580.1]
  D9C16_17765 [AYK88078.1]
  D9C16_17790 [AYK88083.1]
  D9C16_06220 [AYK86091.1]
  D9C16_15530 [AYK87672.1]
  D9C16_06480 [AYK86138.1]
  D9C16_17065 [AYK87954.1]
  D9C16_15570 [AYK87680.1]
GT4
  D9C16_07120 [AYK86249.1]
  D9C16_17760 [AYK88077.1]
  D9C16_02275 (BshA) [AYK85375.1]
  D9C16_20140 [AYK88486.1]
  D9C16_16750 [AYK87897.1]
  D9C16_17090 [AYK87958.1]
  D9C16_20125 [AYK88483.1]
  D9C16_00900 [AYK85125.1]
  D9C16_17770 [AYK88079.1]
  D9C16_17060 (fragment) [AYK88963.1]
GT5
  D9C16_20105 (GlgA) [AYK88479.1]
GT8
  D9C16_15310 [AYK87634.1]
GT26
  D9C16_16735 [AYK87894.1]
GT28
  D9C16_05265 (MurG) [AYK85912.1]
  D9C16_06240 [AYK86094.1]
  D9C16_02575 [AYK85429.1]
GT35
  D9C16_20110 [AYK88480.1]
GT51
  D9C16_08065 [AYK86416.1]
  D9C16_19680 [AYK88425.1]
  D9C16_02345 [AYK85388.1]
  D9C16_15780 [AYK87721.1]
GT119
  D9C16_15475 [AYK87664.1]
  D9C16_05270 (SpovE) [AYK85913.1]
  D9C16_05455 [AYK85948.1]
GT122
  D9C16_17775 [AYK88080.1]
GTnc
  D9C16_09660 [AYK86691.1]
  D9C16_09650 [AYK86689.1]
  D9C16_15600 [AYK87686.1]
PL1
  D9C16_09570 [AYK86676.1]
PL3
  D9C16_17200 [AYK87978.1]
PL9
  D9C16_16345 [AYK87823.1]
PL11
  D9C16_09785 [AYK86712.1]
  D9C16_09790 [AYK86713.1]
CE4
  D9C16_09370 [AYK86639.1]
  D9C16_08310 [AYK86461.1]
  D9C16_12835 [AYK87215.1]
  D9C16_06925 [AYK86217.1]
  D9C16_04520 [AYK85768.1]
CE7
  D9C16_11925 [AYK87080.1]
CE9
  D9C16_17165 (NagA) [AYK87972.1]
CE12
  D9C16_09780 [AYK86711.1]
  D9C16_14955 [AYK87566.1]
  D9C16_09805 [AYK86716.1]
CE14
  D9C16_02270 (Bshb1) [AYK85374.1]
CBM34+GH13
  D9C16_17370 [AYK88008.1]
CBM48+GH13
  D9C16_20090 (GlgB) [AYK88476.1]
CBM50
  D9C16_21675 [AYK88771.1]
  D9C16_18375 [AYK88190.1]
  D9C16_01995 [AYK85324.1]
  D9C16_05875 [AYK88890.1]
  D9C16_21530 [AYK88742.1]
  D9C16_03920 [AYK85659.1]
  D9C16_06590 [AYK86158.1]
  D9C16_06730 [AYK86185.1]
  D9C16_17635 [AYK88056.1]
CBM50+CBM50
  D9C16_03050 [AYK85516.1]
CBM50+CBM50+CBM50
  D9C16_08425 [AYK86482.1]
CBM50+CBM50+CBM50+CBM50
  D9C16_02935 [AYK85495.1]
CBM50+CBM50+CBM50+CBM50+CBM50
  D9C16_08450 [AYK86487.1]
CBM50+CBM50+CBM50+CBM50+CBM50+CBM50+GH19
  D9C16_12440 [AYK87164.1]
CBM50+CBM50+GH18
  D9C16_13670 [AYK87354.1]
  D9C16_10485 [AYK86831.1]
CBM68+CBM48+GH13
  D9C16_20610 (PulA) [AYK88572.1]